Clusters of the STRING functional association network
Organism: Methanothrix soehngenii GP6

Mostly uncharacterized, incl. Predicted membrane protein (DUF2207), and ATPase complex: budA, MCON_RS03495, MCON_RS03500, MCON_RS03580, MCON_RS03585, MCON_RS05985, MCON_RS08585, MCON_RS08595, MCON_RS08600, MCON_RS08610, MCON_RS08615, MCON_RS11050, MCON_RS11060, MCON_RS11065, MCON_RS13200, ypfJ, MCON_RS13210, MCON_RS13875, MCON_RS13880, MCON_RS14100, MCON_RS14105, MCON_RS14110
Mostly uncharacterized, incl. Secondary alcohol metabolic process, and EamA domain: budA, MCON_RS03495, MCON_RS03500, MCON_RS11050, MCON_RS11060, MCON_RS11065, MCON_RS13200, ypfJ, MCON_RS13210, MCON_RS13875, MCON_RS13880
Peptidyl-proline modification, and mRNA processing: MCON_RS04765, MCON_RS05195, ppiA, ppiB, rhlE
Mixed, incl. Secondary alcohol metabolic process, and EamA domain: budA, MCON_RS03495, MCON_RS03500, MCON_RS11050, MCON_RS11060, MCON_RS11065
Mixed, incl. Predicted membrane protein (DUF2207), and ATPase complex: MCON_RS03580, MCON_RS03585, MCON_RS05985, MCON_RS08585, MCON_RS08595, MCON_RS08600, MCON_RS08610, MCON_RS08615, MCON_RS14100, MCON_RS14105, MCON_RS14110
Predicted membrane protein (DUF2207), and Secretion: MCON_RS08585, MCON_RS08595, MCON_RS08600, MCON_RS08610, MCON_RS08615
Mixed, incl. tRNA 3-trailer cleavage, and ATPase complex: MCON_RS03580, MCON_RS03585, MCON_RS14100, MCON_RS14105, MCON_RS14110
Mixed, incl. Sodium:solute symporter family, and Phenylalanine metabolism: MCON_RS01630, MCON_RS03520, MCON_RS03525, paaK, MCON_RS03535, MCON_RS03540, MCON_RS04770, MCON_RS15580, MCON_RS04780, iorA, iorB, paaK-2, MCON_RS04800, MCON_RS04810, MCON_RS04815, MCON_RS07160, MCON_RS08255, MCON_RS08875, MCON_RS09835, paaK-3, MCON_RS10105, MCON_RS10110, MCON_RS10115, MCON_RS10120, MCON_RS11175, MCON_RS11780, MCON_RS13405, mmp11
Mixed, incl. Sodium:solute symporter family, and Phenylalanine metabolism: MCON_RS01630, MCON_RS03520, MCON_RS03525, paaK, MCON_RS03535, MCON_RS03540, paaK-2, MCON_RS04810, MCON_RS04815, MCON_RS07160, MCON_RS08875, MCON_RS09835, paaK-3, MCON_RS10105, MCON_RS10110, MCON_RS10115, MCON_RS10120, MCON_RS11175, MCON_RS11780
Mixed, incl. Sodium:solute symporter family, and Phenylacetate-CoA ligase: MCON_RS01630, MCON_RS03520, MCON_RS03525, paaK, MCON_RS03535, MCON_RS03540, paaK-2, MCON_RS07160, MCON_RS08875, MCON_RS09835, paaK-3, MCON_RS11175, MCON_RS11780
Phenylacetate-CoA ligase, and Thioesterase domain: paaK, paaK-2, MCON_RS08875, paaK-3, MCON_RS11780
Mixed, incl. Diacylglycerol kinase activity, and Mechanosensitive ion channel MscS, C-terminal: MCON_RS04810, MCON_RS04815, MCON_RS10105, MCON_RS10110, MCON_RS10115, MCON_RS10120
Mixed, incl. Indolepyruvate ferredoxin oxidoreductase activity, and Toxin activity: MCON_RS04770, MCON_RS15580, MCON_RS04780, iorA, iorB, MCON_RS04800
Mostly uncharacterized, incl. 4-hydroxyproline catabolic process, and GyrI-like small molecule binding domain: MCON_RS00495, MCON_RS00500, MCON_RS14980, MCON_RS00510, MCON_RS00520, MCON_RS01555, MCON_RS01560, MCON_RS15470, MCON_RS02715, MCON_RS02720, MCON_RS02725, MCON_RS02730, MCON_0630, MCON_RS05425, MCON_RS05430, MCON_RS05955, MCON_RS05960, gvpD, MCON_RS12205, MCON_RS12220, MCON_RS12225, MCON_RS12745, MCON_RS12755, MCON_RS12760, MCON_RS12765, MCON_RS12770, MCON_RS14020, MCON_RS14025, MCON_RS16790, MCON_RS14780
Mixed, incl. 4-hydroxyproline catabolic process, and GyrI-like small molecule binding domain: MCON_RS01555, MCON_RS01560, MCON_RS15470, MCON_RS02715, MCON_RS02720, MCON_RS02725, MCON_RS02730, MCON_0630, MCON_RS05425, MCON_RS05430, MCON_RS05955, MCON_RS05960, gvpD, MCON_RS12205, MCON_RS12220, MCON_RS12225, MCON_RS14020, MCON_RS14025, MCON_RS16790, MCON_RS14780
Mixed, incl. 4-hydroxyproline catabolic process, and GyrI-like small molecule binding domain: MCON_RS01555, MCON_RS01560, MCON_RS15470, MCON_RS05425, MCON_RS05430, MCON_RS05955, MCON_RS05960, gvpD, MCON_RS12205, MCON_RS12220, MCON_RS12225, MCON_RS14020, MCON_RS14025
GyrI-like small molecule binding domain, and Domain of unknown function DUF362: MCON_RS01555, MCON_RS01560, MCON_RS15470, MCON_RS14020, MCON_RS14025
Mixed, incl. Transcription regulator TrmB, N-terminal, and DDE transposase retroviral integrase sub-family: MCON_RS02715, MCON_RS02720, MCON_RS02725, MCON_RS16790, MCON_RS14780
Mixed, incl. Uncharacterised ArCR, COG2043, and Cyclophilin-like domain superfamily: MCON_RS00495, MCON_RS00500, MCON_RS14980, MCON_RS00510, MCON_RS00520, MCON_RS12745, MCON_RS12755, MCON_RS12760, MCON_RS12765, MCON_RS12770
Mixed, incl. Uncharacterised ArCR, COG2043, and Transposase, IS111A/IS1328/IS1533, N-terminal: MCON_RS12745, MCON_RS12755, MCON_RS12760, MCON_RS12765, MCON_RS12770
Mixed, incl. Cyclophilin-like domain superfamily, and Lipoprotein: MCON_RS00495, MCON_RS00500, MCON_RS14980, MCON_RS00510, MCON_RS00520
Mixed, incl. Amphi-Trp domain, and PRC-barrel domain: MCON_RS05355, MCON_RS05360, MCON_RS05365, MCON_RS05370, ade, MCON_RS05380, MCON_RS05385, MCON_RS05400
Mixed, incl. HUH transposase Y1 type, and Sodium:sulfate symporter transmembrane region: tnpA, MCON_RS10070, MCON_RS10075, MCON_RS10090, MCON_RS10100
Exosome: MCON_RS04850, csl4, rrp4, rrp41, rrp42
Band 7 domain, and Transmembrane: MCON_RS10030, MCON_RS10035, MCON_RS16410, MCON_RS10045, MCON_RS10050, MCON_RS10055
Mixed, incl. Acylphosphatase, and Domain of unknown function DUF4139: MCON_RS16585, MCON_RS04030, MCON_RS05090, MCON_RS05095, MCON_RS05105, MCON_RS05110, MCON_RS15110, MCON_RS15115, MCON_1187, MCON_RS05125, MCON_RS05130, MCON_RS05135, MCON_RS05810, MCON_RS05815, MCON_RS05820, MCON_RS06035, MCON_RS07275, MCON_RS09905, MCON_RS09910, MCON_RS09920, MCON_RS12585, MCON_RS12590, MCON_RS12595, MCON_RS12600, MCON_RS12605, MCON_RS12650, MCON_RS12655, MCON_RS12660, MCON_RS12665
Mixed, incl. Acylphosphatase, and Domain of unknown function DUF4139: MCON_RS16585, MCON_RS04030, MCON_RS05090, MCON_RS05095, MCON_RS05105, MCON_RS05110, MCON_RS15110, MCON_RS15115, MCON_1187, MCON_RS05125, MCON_RS05130, MCON_RS05135, MCON_RS05810, MCON_RS05815, MCON_RS05820, MCON_RS06035, MCON_RS07275, MCON_RS12585, MCON_RS12590, MCON_RS12595, MCON_RS12600, MCON_RS12605
Mixed, incl. Acylphosphatase, and Calcium ion binding: MCON_RS16585, MCON_RS04030, MCON_RS05810, MCON_RS05815, MCON_RS05820, MCON_RS06035, MCON_RS07275, MCON_RS12585, MCON_RS12590, MCON_RS12595, MCON_RS12600, MCON_RS12605
Mixed, incl. Acylphosphatase, and Calcium ion binding: MCON_RS16585, MCON_RS04030, MCON_RS05810, MCON_RS05815, MCON_RS05820, MCON_RS06035, MCON_RS07275
Mixed, incl. Acylphosphatase, and Lamin Tail Domain: MCON_RS12585, MCON_RS12590, MCON_RS12595, MCON_RS12600, MCON_RS12605
Mixed, incl. Domain of unknown function DUF4139, and Toxin-antitoxin system, RelE/ParE toxin family: MCON_RS05090, MCON_RS05095, MCON_RS05105, MCON_RS05110, MCON_RS15110, MCON_RS15115, MCON_1187, MCON_RS05125, MCON_RS05130, MCON_RS05135
Toxin-antitoxin system, RelE/ParE toxin family, and Latent infection - Other responses of Mtb to phagocytosis: MCON_RS15110, MCON_RS15115, MCON_1187, MCON_RS05125, MCON_RS05130
Mixed, incl. Acylphosphatase, conserved site, and Protein homodimerization activity: MCON_RS09905, MCON_RS09910, MCON_RS09920, MCON_RS12650, MCON_RS12655, MCON_RS12660, MCON_RS12665
Mixed, incl. IstB-like ATP-binding protein, and DDE transposase retroviral integrase sub-family: MCON_RS02785, MCON_RS02790, MCON_RS09300, MCON_RS09305, MCON_RS09310, istA, istB, MCON_RS09325, mmp10, MCON_RS10395, MCON_RS10400, tnpA, MCON_3517, MCON_3518, MCON_RS14765, MCON_RS14770
Mixed, incl. IstB-like ATP-binding protein, and DDE transposase retroviral integrase sub-family: MCON_RS02785, MCON_RS02790, MCON_RS09300, MCON_RS09305, MCON_RS09310, istA, istB, MCON_RS09325, MCON_3517, MCON_3518, MCON_RS14765, MCON_RS14770
IstB-like ATP-binding protein, and HTH domain, IS21 transposase-type: MCON_3517, MCON_3518, istA, MCON_RS14765, MCON_RS14770
Mixed, incl. DDE transposase sub-family, and HTH domain, IS21 transposase-type: MCON_RS09300, MCON_RS09305, MCON_RS09310, istA, istB, MCON_RS09325
Transposase IS200-like, and Radical SAM methyltransferase MA_4551-like: mmp10, MCON_RS10395, MCON_RS10400, tnpA
Mixed, incl. Glutathione oxidoreductase activity, and Oxidoreductase activity: MCON_RS15845, MCON_0049, MCON_0050, MCON_RS00205, MCON_RS00210, MCON_RS00215
Mixed, incl. Response to virus, and TGS-like: MCON_RS02335, MCON_RS17010, MCON_RS02345, MCON_RS02350, MCON_RS02355, MCON_RS02360, MCON_RS02365, MCON_RS02370, MCON_3263, MCON_RS13785, cas3, cas5h, csh2, csh1, cas4, cas2, cas1, csa1, cas4-2, cas2-2, cas1-2, cas3-2, MCON_RS14275, MCON_RS17215, MCON_RS14290, MCON_RS14295, MCON_3387, MCON_3388, MCON_RS14305, cas6
